Protein modification > glycosylation > O-linked glycosylation > hydroxyproline O-linked glycosylation > hydroxyproline-O-galactosyltransferase (HPGT)
Avicennia marina, MapMan bin assignment (PLAZA 5.0)

Identifier: 18.1.2.1.2
Parent bin: Protein modification > glycosylation > O-linked glycosylation > hydroxyproline O-linked glycosylation

Genes assigned to this bin (3):
- MSTRG.1730
- MSTRG.1826
- MSTRG.27053
